A KEGG organism pathway
Organism: Geothrix sp. PMB-07 (Prokaryotes > Bacteria > Acidobacteriota > Geothrix)
The steps and any description are KEGG's general ones. This genome's genes are matched to them by orthology.
Only part of this genome's gene assignments is listed here.

## Reactions
- Acetoacetyl-CoA => Acetyl-CoA. 2 Acetyl-CoA <=> CoA + Acetoacetyl-CoA (R00238, EC 2.3.1.9). Catalysed by acetyl-CoA C-acetyltransferase: Q9293_07345, Q9293_10490, Q9293_15675.
- L-2-Aminoadipate 6-semialdehyde <=> L-2-Aminoadipate (R13037). Catalysed by L-aminoadipate-semialdehyde dehydrogenase: Q9293_02305.
- [Dihydrolipoyllysine-residue succinyltransferase] S-glutaryldihydrolipoyllysine => Glutaryl-CoA. Glutaryl-CoA + Enzyme N6-(dihydrolipoyl)lysine <=> CoA + [Dihydrolipoyllysine-residue succinyltransferase] S-glutaryldihydrolipoyllysine (R02571, EC 2.3.1.61). Catalysed by 2-oxoglutarate dehydrogenase E2 component (dihydrolipoamide succinyltransferase): Q9293_07365.
- Enzyme N6-(dihydrolipoyl)lysine => Enzyme N6-(lipoyl)lysine. Enzyme N6-(dihydrolipoyl)lysine + NAD+ <=> Enzyme N6-(lipoyl)lysine + NADH + H+ (R07618, EC 1.8.1.4). Catalysed by dihydrolipoyl dehydrogenase: lpdA (Q9293_17220).
- L-Lysine <=> (3S)-3,6-Diaminohexanoate (R00461, EC 5.4.3.2). Catalysed by lysine 2,3-aminomutase: ablA (Q9293_15625).
- (3S,5S)-3,5-Diaminohexanoate <=> (S)-5-Amino-3-oxohexanoic acid. (3S,5S)-3,5-Diaminohexanoate + H2O + NAD+ <=> (S)-5-Amino-3-oxohexanoic acid + Ammonia + NADH + H+ (R03349, EC 1.4.1.11). Catalysed by L-erythro-3,5-diaminohexanoate dehydrogenase: Q9293_15635.
- (S)-5-Amino-3-oxohexanoic acid => Acetoacetate + L-3-Aminobutyryl-CoA. (S)-5-Amino-3-oxohexanoic acid + Acetyl-CoA <=> L-3-Aminobutyryl-CoA + Acetoacetate (R10564, EC 2.3.1.247). Catalysed by 3-keto-5-aminohexanoate cleavage enzyme: Q9293_15630.
- Acetoacetate + Butanoyl-CoA => Acetoacetyl-CoA. Butanoyl-CoA + Acetoacetate <=> Butanoic acid + Acetoacetyl-CoA (R01365, EC 2.8.3.9). Catalysed by acetate CoA/acetoacetate CoA-transferase beta subunit: Q9293_15595.
- 4-Trimethylammoniobutanal => 4-Trimethylammoniobutanoate. 4-Trimethylammoniobutanal + NAD+ + H2O <=> 4-Trimethylammoniobutanoate + NADH + H+ (R03283, EC 1.2.1.3). Catalysed by aldehyde dehydrogenase (NAD+): Q9293_08840.

Name of this pathway: Lysine degradation - Geothrix sp. PMB-07
KEGG pathway gep00310
Class: Metabolism > Amino acid metabolism
